Pathway: Homologous recombination - Sphingopyxis terrae subsp. terrae
KEGG pathway ster03440
Organism: Sphingopyxis terrae subsp. terrae (Prokaryotes > Bacteria > Alphaproteobacteria > Sphingopyxis)
Derived from the reference map by orthology, which does not show that the pathway is active here.
Class: Genetic Information Processing > Replication and repair

## Genes
- AOA14_07465: single-stranded-DNA-specific exonuclease RecJ [K07462; EC 3.1.-.-]
- AOA14_07085: single-stranded DNA-binding protein [K03111]
- AOA14_18445: single-stranded DNA-binding protein [K03111]
- AOA14_18950: single-stranded DNA-binding protein [K03111]
- AOA14_14235: recombinase RecF [K03629]
- AOA14_15700: DNA repair protein RecO [K03584]
- AOA14_00215: recombination protein RecR [K06187]
- AOA14_18060: DNA recombination/repair protein RecA [K03553]
- AOA14_11685: DNA polymerase I [K02335; EC 2.7.7.7]
- AOA14_12995: Holliday junction ATP-dependent DNA helicase RuvA [K03550]
- AOA14_12985: ATP-dependent DNA helicase RuvB [K03551; EC 5.6.2.4]
- AOA14_13000: Holliday junction resolvase [K01159; EC 3.1.21.10]
- AOA14_00315: ATP-dependent DNA helicase RecG [K03655; EC 5.6.2.4]
- AOA14_16810: DNA polymerase III subunit alpha [K02337; EC 2.7.7.7]
- AOA14_12560: DNA polymerase III subunit beta [K02338; EC 2.7.7.7]
- AOA14_14190: DNA polymerase III subunit gamma/tau [K02343; EC 2.7.7.7]
- AOA14_09315: DNA polymerase III subunit delta [K02340; EC 2.7.7.7]
- AOA14_15525: DNA-directed DNA polymerase [K02341; EC 2.7.7.7]
- AOA14_03685: DNA polymerase III subunit epsilon [K02342; EC 2.7.7.7]
- AOA14_04615: DNA polymerase III subunit epsilon [K02342; EC 2.7.7.7]
- AOA14_08005: DNA polymerase III subunit epsilon [K02342; EC 2.7.7.7]
- AOA14_11220: DNA polymerase III subunit epsilon [K02342; EC 2.7.7.7]
- AOA14_17880: DNA polymerase III subunit chi [K02339; EC 2.7.7.7]
- AOA14_05865: primosomal protein N' [K04066; EC 5.6.2.4]
